Lipopolysaccharide Biosynthesis / Recycling in Prevotella fusca JCM 17724 W1435
Subsystem of EMBL GEMs Prevotella fusca JCM 17724 W1435, a genome-scale metabolic model of Prevotella fusca JCM 17724 W1435. It holds 20 reactions and 16 genes.
The model file names no subsystems; reactions are grouped by the subsystem or pathway that their identifiers have in BiGG, VMH, KEGG or MetaCyc, so a group may be only a fragment of its pathway.

reaction | equation | compartment | EC | gene rule | PMID
3-deoxy -D-manno-octulosonic -acid 8-phosphate synthase | D-Arabinose 5-phosphate + H2O + Phosphoenolpyruvate -> 3-Deoxy-D-manno-octulosonate 8-phosphate + Phosphate | cytosol | 2.5.1.55 | WP_025078410.1 | -
3-deoxy-manno-octulosonate-8-phosphatase | H2O + 3-Deoxy-D-manno-octulosonate 8-phosphate -> 3-Deoxy-D-manno-2-octulosonate + Phosphate | cytosol | 3.1.3.45 | WP_025079055.1 | -
3-deoxy-manno-octulosonate cytidylyltransferase | CTP + 3-Deoxy-D-manno-2-octulosonate -> CMP-3-deoxy-D-manno-octulosonate + Diphosphate | cytosol | 2.7.7.38 | WP_025079053.1 | -
3-deoxy-D-manno-octulosonic acid transferase | CMP-3-deoxy-D-manno-octulosonate + 2,3,2'3'-Tetrakis(beta-hydroxymyristoyl)-D-glucosaminyl-1,6-beta-D-glucosamine 1,4'-bisphosphate -> CMP + H+ + KDO-lipid IV(A) | cytosol | 2.4.99.12 | WP_025078261.1 | -
3-deoxy-D-manno-octulosonic acid transferase | CMP-3-deoxy-D-manno-octulosonate + KDO-lipid IV(A) -> CMP + H+ + KDO(2)-lipid IV(A) | cytosol | 2.4.99.13 | WP_025078261.1 | -
Endotoxin Synthesis (lauroyl transferase) | Dodecanoyl-ACP (n-C12:0ACP) + KDO(2)-lipid IV(A) -> Acyl carrier protein + KDO(2)-lipid IV(A) with laurate | cytosol | 2.3.1.241 | - | -
UDP-N-acetylglucosamine acyltransferase | (R)-3-Hydroxytetradecanoyl-[acyl-carrier protein] + UDP-N-acetyl-D-glucosamine <-> Acyl carrier protein + UDP-3-O-(3-hydroxytetradecanoyl)-N-acetylglucosamine | cytosol | 2.3.1.129 | WP_025077586.1 or WP_025078770.1 or (WP_025077636.1 and WP_025078770.1) | -
UDP-3-O-acetylglucosamine deacetylase | H2O + UDP-3-O-(3-hydroxytetradecanoyl)-N-acetylglucosamine -> Acetate + UDP-3-O-(3-hydroxytetradecanoyl)-D-glucosamine | cytosol | 3.5.1.108 | WP_050695988.1 | -
UDP-3-O-(3-hydroxymyristoyl)glucosamine acyltransferase | (R)-3-Hydroxytetradecanoyl-[acyl-carrier protein] + UDP-3-O-(3-hydroxytetradecanoyl)-D-glucosamine -> Acyl carrier protein + H+ + UDP-2,3-bis(3-hydroxytetradecanoyl)glucosamine | cytosol | 2.3.1.191 | WP_025078769.1 | -
Lipid A disaccaride synthase | 2,3-Bis(3-hydroxytetradecanoyl)-beta-D-glucosaminyl 1-phosphate + UDP-2,3-bis(3-hydroxytetradecanoyl)glucosamine -> H+ + Lipid A Disaccharide + UDP | cytosol | 2.4.1.182 | WP_025078034.1 | -
Tetraacyldisaccharide 4'kinase | ATP + Lipid A Disaccharide -> ADP + H+ + 2,3,2'3'-Tetrakis(beta-hydroxymyristoyl)-D-glucosaminyl-1,6-beta-D-glucosamine 1,4'-bisphosphate | cytosol | 2.7.1.130 | WP_050696003.1 | -
UDP-sugar hydrolase | H2O + UDP-2,3-bis(3-hydroxytetradecanoyl)glucosamine -> 2 H+ + 2,3-Bis(3-hydroxytetradecanoyl)-beta-D-glucosaminyl 1-phosphate + UMP | cytosol | 3.6.1.54 | WP_025077512.1 or WP_025077819.1 | -
Endotoxin Synthesis (myristoyl transferase) | KDO(2)-lipid IV(A) with laurate + Myristoyl-ACP (n-C14:0ACP) -> Acyl carrier protein + KDO(2)-lipid (A) | cytosol | 2.3.1.243 | - | -
Lipid A transport via ABC system (periplasm) | ATP [cytosol] + H2O [cytosol] + KDO(2)-lipid (A) [cytosol] -> ADP [cytosol] + H+ [cytosol] + Phosphate [cytosol] + KDO(2)-lipid (A) [periplasm] | several | - | WP_025078511.1 or WP_025078888.1 | -
Phosphoethanolamine transferase (c-C16:1) | KDO(2)-lipid (A) + Phosphatidylethanolamine (dihexadec-9enoyl, n-C16:1) -> 1,2-Diacyl-sn-glycerol (dihexadec-9-enoyl, n-C16:1) + Phosphoethanolamine KDO(2)-lipid (A) | periplasm | - | WP_050696100.1 | -
Phosphoethanolamine lipid A transport via vector (periplasm to extracellular) | Phosphoethanolamine KDO(2)-lipid (A) [periplasm] -> Phosphoethanolamine KDO(2)-lipid (A) [extracellular space] | several | - | - | -
Endotoxin Synthesis (palmitoleoyl ACP) | Cis-hexadec-9-enoyl-[acyl-carrier protein] (n-C16:1) + KDO(2)-lipid IV(A) -> Acyl carrier protein + KDO(2)-lipid IV(A) with palmitoleoyl | cytosol | - | - | -
Endotoxin Synthesis (myristoyl transferase) | KDO(2)-lipid IV(A) with palmitoleoyl + Myristoyl-ACP (n-C14:0ACP) -> Acyl carrier protein + Cold adapted KDO(2)-lipid (A) | cytosol | - | - | -
Lipid (cold) A transport via ABC system (periplasm) | ATP [cytosol] + H2O [cytosol] + Cold adapted KDO(2)-lipid (A) [cytosol] -> ADP [cytosol] + H+ [cytosol] + Phosphate [cytosol] + Cold adapted KDO(2)-lipid (A) [periplasm] | several | - | WP_025078511.1 | -
Cold lipid A transport via vector (periplasm to extracellular) | Cold adapted KDO(2)-lipid (A) [periplasm] -> Cold adapted KDO(2)-lipid (A) [extracellular space] | several | - | - | -